Carbohydrate-active enzymes of one genome, by CAZy family (locus or protein name [GenBank protein]).
Glycoside Hydrolases (GH) in 1 proteins; GlycosylTransferases (GT) in 35 proteins

GH154
  K4897_04810 [URN48635.1]
GT2
  K4897_08365 [URN49285.1]
  K4897_08865 [URN49380.1]
  K4897_04875 [URN48648.1]
  K4897_08380 [URN49288.1]
  K4897_04675 [URN48610.1]
  K4897_04760 [URN48626.1]
  K4897_04720 [URN48619.1]
  K4897_08870 [URN49381.1]
  K4897_04710 [URN48617.1]
  K4897_08580 [URN49327.1]
  K4897_04765 [URN48627.1]
  K4897_04705 [URN48616.1]
  K4897_08855 [URN49378.1]
  K4897_04745 [URN48624.1]
  K4897_04685 [URN48612.1]
  K4897_04835 [URN48640.1]
  K4897_08900 [URN50346.1]
  K4897_08995 [URN49404.1]
  K4897_09015 [URN49408.1]
  K4897_04770 [URN48628.1]
  K4897_04680 [URN48611.1]
GT2+GT1
  K4897_02630 [URN49909.1]
GT2+GT2
  K4897_08840 [URN49375.1]
GT4
  K4897_07315 [URN49093.1]
  K4897_04740 [URN48623.1]
  K4897_04715 [URN48618.1]
  K4897_04755 [URN48625.1]
GT8
  K4897_08445 [URN49301.1]
GT28
  K4897_03760 [URN50118.1]
GT66
  K4897_04125 [URN50186.1]
GT81
  K4897_04850 [URN48643.1]
GT100
  K4897_08450 [URN49302.1]
GTnc
  K4897_08540 [URN49319.1]
  K4897_06755 [URN48996.1]

The entry described above is Methanobrevibacter sp. TLL-48-HuF1.